Organism: Klebsiella pneumoniae subsp. ozaenae. Proteins placed by automatic annotation (unreviewed entries).

Member: glucuronate isomerase (EC 5.3.1.12). Genes: uxaC_2 (NCTC5050_02339, A0A378AG97), uxaC_1 (NCTC5050_02338, A0A378AGM5), uxaC_3 (NCTC5050_02340, A0A378AGU2)
  D-glucuronate = D-fructuronate [RHEA:13049]
Member: mannonate dehydratase (EC 4.2.1.8). Genes: uxuA_4 (NCTC5050_02461, A0A377YYE2), uxuA_1 (NCTC5050_01569, A0A377Z961), uxuA_2 (NCTC5050_01570, A0A377ZB31)
  D-mannonate = 2-dehydro-3-deoxy-D-gluconate + H2O [RHEA:20097]

Pathway: pentose and glucuronate interconversion (carbohydrate metabolism) in Klebsiella pneumoniae subsp. ozaenae.
